Glutathione biosynthesis in Lophotis ruficrista

Class: Sulfur metabolism. Proteins placed by automatic annotation (unreviewed entries).

Sub-pathway: glutathione from L-cysteine and L-glutamate
Step 1 of 2: glutamate--cysteine ligase (EC 6.3.2.2). Genes: Gclc (LOPRUF_R12544, A0A7K8JZC7)
  L-cysteine + L-glutamate + ATP = gamma-L-glutamyl-L-cysteine + ADP + phosphate + H(+) [RHEA:13285]
Step 2 of 2: glutathione synthase (EC 6.3.2.3). Genes: Gss (LOPRUF_R11436, A0A7K8KBB1)
  gamma-L-glutamyl-L-cysteine + glycine + ATP = glutathione + ADP + phosphate + H(+) [RHEA:13557]
  gamma-L-glutamyl-(2S)-2-aminobutanoate + glycine + ATP = ophthalmate + ADP + phosphate + H(+) [RHEA:72075]

Not placed at a step:
Other members. Genes: Gclm (LOPRUF_R07826, A0A7K8JN39)
